Central Metabolism in Bacillus niameyensis SIT3
Subsystem of EMBL GEMs Bacillus niameyensis SIT3, a genome-scale metabolic model of Bacillus niameyensis SIT3. It holds 5 reactions and 4 genes.
The model file names no subsystems; reactions are grouped by the subsystem or pathway that their identifiers have in BiGG, VMH, KEGG or MetaCyc, so a group may be only a fragment of its pathway.

1. Gamma-hydroxybutyrate dehydrogenase (NADPH), EC 1.1.1.-, 1.1.1.
   H+ + NADPH + Succinic semialdehyde <-> Gamma-hydroxybutyrate + NADP+  (cytosol)

2. 3-oxoacid CoA-transferase (Succinyl-CoA: 4-hydroxybutanoate)
   Gamma-hydroxybutyrate + Succinyl-CoA <-> Succinate + 4-Hydroxybutanoyl-CoA  (cytosol)
   Genes: WP_062105400.1

3. Inositol 2-dehydrogenase, EC 1.1.1.18
   Myo-Inositol + NAD+ -> H+ + NADH + 2-Inosose  (cytosol)
   Genes: WP_062108186.1 or WP_062108276.1 or WP_062110393.1

4. 3-oxoacid CoA-transferase (Succinyl-CoA: acetoacetate), EC 2.8.3.5
   Acetoacetate + Succinyl-CoA -> Acetoacetyl-CoA + Succinate  (cytosol)
   Genes: WP_062105400.1

5. Vinylacetyl-CoA Delta-isomerase, EC 5.3.3.3
   Vinylacetyl-CoA <-> Crotonoyl-CoA  (cytosol)